Organism: Mus musculus (translated from human by orthology)
Modification: demethylation

Substrates and sites (the sources may list a subunit or partner of the modifying enzyme):
Rela: Lys218 [SIGNOR; PMID 20080798]

Enzyme: Kdm2a